A KEGG organism pathway
Organism: Usitatibacter rugosus (Prokaryotes > Bacteria > Betaproteobacteria > Usitatibacter)
Derived from the reference map by orthology, which does not show that the pathway is active here.

## Reactions
  epsilon-Caprolactone => 6-Hydroxyhexanoic acid. epsilon-Caprolactone + H2O <=> 6-Hydroxyhexanoic acid (R03751, EC 3.1.1.17). Catalysed by gluconolactonase: DSM104443_00883, gnl_1 (DSM104443_01145), gnl_2 (DSM104443_03940).
  5-Carboxy-2-pentenoyl-CoA => (3S)-3-Hydroxyadipyl-CoA. 5-Carboxy-2-pentenoyl-CoA + H2O <=> (3S)-3-Hydroxyadipyl-CoA (R06942, EC 4.2.1.17). Catalysed by 3-hydroxyacyl-CoA dehydrogenase / enoyl-CoA hydratase / 3-hydroxybutyryl-CoA epimerase: fadJ (DSM104443_00751).
  (3S)-3-Hydroxyadipyl-CoA => 3-Oxoadipyl-CoA. (3S)-3-Hydroxyadipyl-CoA + NAD+ <=> 3-Oxoadipyl-CoA + NADH + H+ (R06941, EC 1.1.1.35). Catalysed by 3-hydroxyacyl-CoA dehydrogenase / enoyl-CoA hydratase / 3-hydroxybutyryl-CoA epimerase: fadJ.

Name of this pathway: Caprolactam degradation - Usitatibacter rugosus
KEGG pathway uru00930
Class: Metabolism > Xenobiotics biodegradation and metabolism
